N(7)-methylguanine-tRNA biosynthesis in Butyrivibrio proteoclasticus B316

Class: tRNA modification. Proteins placed by automatic annotation (unreviewed entries).

Member: tRNA (guanine(46)-N(7))-methyltransferase (EC 2.1.1.33). Genes: trmB (bpr_I2923, E0RVX1)
  guanosine(46) in tRNA + S-adenosyl-L-methionine = N(7)-methylguanosine(46) in tRNA + S-adenosyl-L-homocysteine [RHEA:42708]
